Nitrogen metabolism in Glossina pallidipes

Class: Energy metabolism. Proteins placed by automatic annotation (unreviewed entries).

Member: glutamate synthase (NADH) (EC 1.4.1.14). Genes: GPAI007514 (A0A1A9Z924)
  2 L-glutamate + NAD(+) = L-glutamine + 2-oxoglutarate + NADH + H(+) [RHEA:13753]
